One subsystem of Gut microbiome atlas model msp_0782, a genome-scale metabolic model of Candidatus Gastranaerophilales bacterium MH 37 & HUM 20 / Melainabacteria sp. 35 41 (metagenomic species pangenome msp_0782): 5 reactions.
The model file names no subsystems; reactions are grouped by the subsystem or pathway that their identifiers have in BiGG, VMH, KEGG or MetaCyc, so a group may be only a fragment of its pathway.

reaction | equation | compartment | EC | gene rule | PMID
D-Glucitol:NAD+ 2-oxidoreductase | NAD + Sorbitol ⇌ NADH + H+ + D-Fructose | cytosol | 1.1.1.14, 1.1.1.15 | - | -
D-Mannose 6-phosphate 1,6-phosphomutase | D-mannose-6-phosphate ⇌ D-Mannose1-phosphate | cytosol | 5.4.2.8 | - | -
GTP:alpha-D-mannose-1-phosphate guanylyltransferase | GTP + D-Mannose1-phosphate ⇌ PPi + GDP-mannose | cytosol | 2.7.7.13 | - | -
L-Fuculose-1-phosphate lactaldehyde-lyase | L-Fuculose1-phosphate ⇌ Glycerone-phosphate + L-Lactaldehyde | cytosol | 4.1.2.17 | - | -
D-Fructose 1-phosphate D-glyceraldehyde-3-phosphate-lyase | D-fructose-1-phosphate → Glycerone-phosphate + D-Glyceraldehyde | cytosol | 4.1.2.13 | - | -

Subsystem: Fructose and mannose metabolism